# Butanoate metabolism - Corynebacterium propinquum
KEGG pathway cprp00650
Organism: Corynebacterium propinquum (Prokaryotes > Bacteria > Actinomycetota > Corynebacterium)
The steps and any description are KEGG's general ones. This genome's genes are matched to them by orthology.
Class: Metabolism > Carbohydrate metabolism

GABA (gamma-Aminobutyrate) shunt (module M00027, partly present)
(1) L-Glutamate => 4-Aminobutanoate. Reaction R00261. No gene is listed for this step.
(2) 4-Aminobutanoate <=> Succinate semialdehyde. 4-Aminobutanoate + 2-Oxoglutarate <=> Succinate semialdehyde + L-Glutamate (R01648, EC 2.6.1.19). Catalysed by 4-aminobutyrate aminotransferase / (S)-3-amino-2-methylpropionate transaminase / 5-aminovalerate transaminase: gabT (I6I69_03015).
(3) Succinate semialdehyde => Succinate. Succinate semialdehyde + NAD+ + H2O <=> Succinate + NADH + H+ (R00713, EC 1.2.1.16). Catalysed by succinate-semialdehyde dehydrogenase / glutarate-semialdehyde dehydrogenase: I6I69_02645, I6I69_07380, I6I69_10335. Alternatively: Succinate semialdehyde + NADP+ + H2O <=> Succinate + NADPH + H+ (R00714, EC 1.2.1.16, 1.2.1.79). Catalysed by succinate-semialdehyde dehydrogenase / glutarate-semialdehyde dehydrogenase: I6I69_02645, I6I69_07380, I6I69_10335.

Further reactions
Acetyl-CoA <=> Acetoacetyl-CoA. 2 Acetyl-CoA <=> CoA + Acetoacetyl-CoA (R00238, EC 2.3.1.9). Catalysed by acetyl-CoA C-acetyltransferase: I6I69_06665, I6I69_08415.
Succinate <=> Fumarate. Quinone + Succinate <=> Hydroquinone + Fumarate (R02164, EC 1.3.5.1). Catalysed by succinate dehydrogenase flavoprotein subunit: I6I69_04135; succinate dehydrogenase iron-sulfur subunit: I6I69_04130; succinate dehydrogenase cytochrome b subunit: I6I69_04140.
Pyruvate => (S)-2-Acetolactate. (S)-2-Acetolactate + CO2 <=> 2 Pyruvate (R00226, EC 2.2.1.6). Catalysed by acetolactate synthase I/II/III large subunit: I6I69_03060, I6I69_10235; acetolactate synthase I/III small subunit: ilvN (I6I69_10240).
(R)-Acetoin <=> (R,R)-Butane-2,3-diol. (R,R)-Butane-2,3-diol + NAD+ <=> (R)-Acetoin + NADH + H+ (R02946, EC 1.1.1.4). Catalysed by (R,R)-butanediol dehydrogenase / meso-butanediol dehydrogenase / diacetyl reductase: I6I69_02095.
Diacetyl => (R)-Acetoin. (R)-Acetoin + NAD+ <=> Diacetyl + NADH + H+ (R02855, EC 1.1.1.303). Catalysed by (R,R)-butanediol dehydrogenase / meso-butanediol dehydrogenase / diacetyl reductase: I6I69_02095.
Crotonoyl-CoA <=> (S)-3-Hydroxybutanoyl-CoA. (S)-3-Hydroxybutanoyl-CoA <=> Crotonoyl-CoA + H2O (R03026, EC 4.2.1.17). Catalysed by enoyl-CoA hydratase: I6I69_02300.
(S)-3-Hydroxybutanoyl-CoA <=> Acetoacetyl-CoA. (S)-3-Hydroxybutanoyl-CoA + NAD+ <=> Acetoacetyl-CoA + NADH + H+ (R01975, EC 1.1.1.35). Catalysed by 3-hydroxyacyl-CoA dehydrogenase: I6I69_08410.
(S)-3-Hydroxybutanoyl-CoA <=> Acetoacetyl-CoA. (S)-3-Hydroxybutanoyl-CoA + NADP+ <=> Acetoacetyl-CoA + NADPH + H+ (R01976, EC 1.1.1.157). Catalysed by 3-hydroxybutyryl-CoA dehydrogenase: I6I69_06205.
Succinyl-CoA <=> Succinate. Succinyl-CoA + Acetate <=> Acetyl-CoA + Succinate (R10343, EC 2.8.3.18). Catalysed by succinyl-CoA:acetate CoA-transferase: I6I69_07695.
meso-2,3-Butanediol <=> (S)-Acetoin. meso-2,3-Butanediol + NAD+ <=> (S)-Acetoin + NADH + H+ (R10504, EC 1.1.1.-). Catalysed by (R,R)-butanediol dehydrogenase / meso-butanediol dehydrogenase / diacetyl reductase: I6I69_02095.
